# Porphyrin metabolism - Mycobacterium canettii CIPT 140070017
KEGG pathway mcz00860
Organism: Mycobacterium canettii CIPT 140070017 (Prokaryotes > Bacteria > Actinomycetota > Mycobacterium)
Genes are placed on KEGG's reference pathway by orthology. The organism may not use every step.
Class: Metabolism > Metabolism of cofactors and vitamins

Porphyrins are a group of chemical compounds with the backbone ring structure consisting of four linked pyrrole units. Metal complexes of porphyrins, as well as those of corrinoids with the one-carbon shorter ring structure, play important biological roles. They include iron-containing heme, magnesium-containing chlorophyll, nickel-containing coenzyme F430 and cobalt-containing cobamide (such as vitamin B12 coenzyme) as shown in this map.

[Heme biosynthesis, bacteria, glutamyl-tRNA => coproporphyrin III => heme (module M00926, complete in this genome)]
Step 1: L-Glutamyl-tRNA(Glu) => (S)-4-Amino-5-oxopentanoate. L-Glutamyl-tRNA(Glu) + NADPH + H+ <=> (S)-4-Amino-5-oxopentanoate + tRNA(Glu) + NADP+ (R04109, EC 1.2.1.70). Catalysed by glutamyl-tRNA reductase: hemA (BN45_10564).
Step 2: (S)-4-Amino-5-oxopentanoate => 5-Aminolevulinate. 5-Aminolevulinate <=> (S)-4-Amino-5-oxopentanoate (R02272, EC 5.4.3.8). Catalysed by glutamate-1-semialdehyde 2,1-aminomutase: hemL (BN45_10588).
Step 3: 5-Aminolevulinate => Porphobilinogen. 2 5-Aminolevulinate <=> Porphobilinogen + 2 H2O (R00036, EC 4.2.1.24). Catalysed by porphobilinogen synthase: hemB (BN45_10567).
Step 4: Porphobilinogen => Hydroxymethylbilane. 4 Porphobilinogen + H2O <=> Hydroxymethylbilane + 4 Ammonia (R00084, EC 2.5.1.61). Catalysed by hydroxymethylbilane synthase: hemC (BN45_10565).
Step 5: Hydroxymethylbilane => Uroporphyrinogen III. Hydroxymethylbilane <=> Uroporphyrinogen III + H2O (R03165, EC 4.2.1.75). Catalysed by uroporphyrinogen-III synthase: BN45_10286; uroporphyrinogen III methyltransferase / synthase: hemD (BN45_10566).
Step 6: Uroporphyrinogen III => Coproporphyrinogen III. Uroporphyrinogen III <=> Coproporphyrinogen III + 4 CO2 (R03197, EC 4.1.1.37). Catalysed by uroporphyrinogen decarboxylase: hemE (BN45_51057).
Step 7: Coproporphyrinogen III => Coproporphyrin III. Coproporphyrinogen III + 3 Oxygen <=> Coproporphyrin III + 3 Hydrogen peroxide (R04178, EC 1.3.3.15). Catalysed by protoporphyrinogen/coproporphyrinogen III oxidase: hemY (BN45_51056).
Step 8: Coproporphyrin III => Fe-coproporphyrin III. Fe-coproporphyrin III + 2 H+ <=> Coproporphyrin III + Fe2+ (R11329, EC 4.99.1.9). Catalysed by protoporphyrin/coproporphyrin ferrochelatase: hemZ (BN45_30584).
Step 9: Fe-coproporphyrin III => Heme. Fe-coproporphyrin III + 2 Hydrogen peroxide <=> Heme + 2 CO2 + 4 H2O (R11522, EC 1.3.98.5). Catalysed by hydrogen peroxide-dependent heme synthase: BN45_51055.

[Siroheme biosynthesis, glutamyl-tRNA => siroheme (module M00846, complete in this genome)]
Step 1: L-Glutamyl-tRNA(Glu) => (S)-4-Amino-5-oxopentanoate. Reaction R04109 (hemA), as in step 1 of module M00926.
Step 2: (S)-4-Amino-5-oxopentanoate => 5-Aminolevulinate. Reaction R02272 (hemL), as in step 2 of module M00926.
Step 3: 5-Aminolevulinate => Porphobilinogen. Reaction R00036 (hemB), as in step 3 of module M00926.
Step 4: Porphobilinogen => Hydroxymethylbilane. Reaction R00084 (hemC), as in step 4 of module M00926.
Step 5: Hydroxymethylbilane => Uroporphyrinogen III. Reaction R03165 (BN45_10286, hemD), as in step 5 of module M00926.
Step 6: Uroporphyrinogen III => Precorrin 2. 2 S-Adenosyl-L-methionine + Uroporphyrinogen III <=> 2 S-Adenosyl-L-homocysteine + Precorrin 2 (R03194, EC 2.1.1.107). Catalysed by uroporphyrin-III C-methyltransferase / precorrin-2 dehydrogenase / sirohydrochlorin ferrochelatase: cysG (BN45_51243); uroporphyrinogen III methyltransferase / synthase: hemD.
Step 7: Precorrin 2 => Sirohydrochlorin. Precorrin 2 + NAD+ <=> Sirohydrochlorin + NADH + H+ (R03947, EC 1.3.1.76). Catalysed by uroporphyrin-III C-methyltransferase / precorrin-2 dehydrogenase / sirohydrochlorin ferrochelatase: cysG.
Step 8: Sirohydrochlorin => Siroheme. Siroheme + 2 H+ <=> Fe2+ + Sirohydrochlorin (R02864, EC 4.99.1.4). Catalysed by uroporphyrin-III C-methyltransferase / precorrin-2 dehydrogenase / sirohydrochlorin ferrochelatase: cysG.

[Heme biosynthesis, plants and bacteria, glutamate => heme (module M00121, partly present)]
Step 1: L-Glutamate => L-Glutamyl-tRNA(Glu). tRNA(Glu) + L-Glutamate + ATP <=> L-Glutamyl-tRNA(Glu) + Diphosphate + AMP (R05578, EC 6.1.1.17). Catalysed by glutamyl-tRNA synthetase: gltS (BN45_51407).
Step 2: L-Glutamyl-tRNA(Glu) => (S)-4-Amino-5-oxopentanoate. Reaction R04109 (hemA), as in step 1 of module M00926.
Step 3: (S)-4-Amino-5-oxopentanoate => 5-Aminolevulinate. Reaction R02272 (hemL), as in step 2 of module M00926.
Step 4: 5-Aminolevulinate => Porphobilinogen. Reaction R00036 (hemB), as in step 3 of module M00926.
Step 5: Porphobilinogen => Hydroxymethylbilane. Reaction R00084 (hemC), as in step 4 of module M00926.
Step 6: Hydroxymethylbilane => Uroporphyrinogen III. Reaction R03165 (BN45_10286, hemD), as in step 5 of module M00926.
Step 7: Uroporphyrinogen III => Coproporphyrinogen III. Reaction R03197 (hemE), as in step 6 of module M00926.
Step 8: Coproporphyrinogen III => Protoporphyrinogen IX. Reaction R03220 or R06895. No gene is listed for this step.
Step 9: Protoporphyrinogen IX => Protoporphyrin. Protoporphyrinogen IX + 3 Oxygen <=> Protoporphyrin + 3 Hydrogen peroxide (R03222, EC 1.3.3.4). Catalysed by protoporphyrinogen/coproporphyrinogen III oxidase: hemY.
Step 10: Protoporphyrin => Heme. Protoporphyrin + Fe2+ <=> Heme + 2 H+ (R00310, EC 4.98.1.1). Catalysed by protoporphyrin/coproporphyrin ferrochelatase: hemZ.

[Further reactions]
- Uroporphyrinogen I => Coproporphyrinogen I. Uroporphyrinogen I <=> Coproporphyrinogen I + 4 CO2 (R04972, EC 4.1.1.37). Catalysed by uroporphyrinogen decarboxylase: hemE.
- Heme => Heme O. Heme + H2O + trans,trans-Farnesyl diphosphate <=> Heme O + Diphosphate (R07411, EC 2.5.1.141). Catalysed by heme o synthase: ctaB (BN45_30547).

[Compounds on the reference map, across all species]
L-Glutamate; Heme; Glycine; L-Threonine; Cobamide coenzyme; 5-Aminolevulinate; Bilirubin; Biliverdin; Cytochrome c; Cob(II)alamin; Siroheme; Cob(I)alamin; Porphobilinogen; Aquacob(III)alamin; Hydroxymethylbilane; Uroporphyrinogen III; Protoporphyrinogen IX; Hemoglobin; Chlorophyllide; Protoporphyrin; Precorrin 2; Uroporphyrin III; 4,5-Dioxopentanoate; Cyanocobalamin; Protochlorophyllide; L-Glutamyl-tRNA(Glu); Transferrin[Fe(II)]2; Dimethylbenzimidazole; Transferrin[Fe(III)]2; (R)-1-Aminopropan-2-ol; Coproporphyrinogen III; Aminoimidazole ribotide; Magnesium protoporphyrin; (S)-4-Amino-5-oxopentanoate; D-1-Aminopropan-2-ol O-phosphate; Magnesium protoporphyrin monomethyl ester; N1-(5-Phospho-alpha-D-ribosyl)-5,6-dimethylbenzimidazole; Chlorophyll a; Chlorophyll b; Uroporphyrinogen I; Uroporphyrin I; Coproporphyrinogen I; Coproporphyrin I; Coproporphyrin III; Precorrin 3A; Cobyrinate; Cobinamide; alpha-Ribazole; Coenzyme F430; Sirohydrochlorin; Apoferritin; Apotransferrin; Oxyhemoglobin; Myoglobin; Cytochrome a; Catalase; Peroxidase; (3Z)-Phycocyanobilin; Bilirubin beta-diglucuronide; L-Urobilinogen; I-Urobilinogen; D-Urobilinogen; L-Urobilin; Urobilin; D-Urobilin; Pheophytin a; Bacteriopheophytin; (3Z)-Phycoerythrobilin; (3Z)-Phytochromobilin; Precorrin 6Y; Precorrin 6X; Hydrogenobyrinate; Precorrin 3B; Precorrin 4; Precorrin 8X; Precorrin 5; Hydrogenobyrinate a,c diamide; Cob(II)yrinate a,c diamide; Cob(I)yrinate a,c diamide; Adenosyl cobyrinate a,c diamide; Adenosyl cobyrinate hexaamide; Adenosyl cobinamide; Adenosyl cobinamide phosphate; Adenosine-GDP-cobinamide; Bacteriochlorophyll a; Bacteriochlorophyll b; Cobalt-sirohydrochlorin; Cobalt-precorrin 4; Cobalt-precorrin 6; Cobalt-dihydro-precorrin 6; Cobalt-precorrin 8; 15,16-Dihydrobiliverdin; 13(1)-Hydroxy-magnesium-protoporphyrin IX 13-monomethyl ester; 13(1)-Oxo-magnesium-protoporphyrin IX 13-monomethyl ester; Divinylprotochlorophyllide; Divinyl chlorophyllide a; Divinylchlorophyll a; Zn-Bacteriochlorophyll a; L-Threonine O-3-phosphate; Fe2+; Fe3+; Heme A; Heme O; Cobalt-precorrin 5A; Cobalt-precorrin 5B; Cobalt-precorrin 7; 7(1)-Hydroxychlorophyllide a; Chlorophyllide b; Cobalt-factor III; Pheophorbide a; Red chlorophyll catabolite; Pyropheophorbide a; Primary fluorescent chlorophyll catabolite; 7(1)-Hydroxychlorophyll a; 3-Vinylbacteriochlorophyllide a; 3-Hydroxyethylbacteriochlorophyllide a; 3-Hydroxyethylchlorophyllide a; Bacteriochlorophyllide a; Bacteriochlorophyllide b; 8-Ethyl-12-methyl-3-vinylbacteriochlorophyllide d; Bacteriochlorophyllide d; Bacteriochlorophyllide c; Bacteriochlorophyll d; Bacteriochlorophyll c; Ferritin; 5-Oxo-delta-bilirubin; Geranylgeranyl bacteriochlorophyllide a; Fe-coproporphyrin III; 8,12-Diethyl-3-vinylbacteriochlorophyllide d; 12-Ethyl-8-propyl-3-vinylbacteriochlorophyllide d; 12-Ethyl-8-isobutyl-3-vinylbacteriochlorophyllide d; 8-Ethyl-12-methylbacteriochlorophyllide d; 8,12-Diethylbacteriochlorophyllide d; 12-Ethyl-8-propylbacteriochlorophyllide d; 12-Ethyl-8-isobutylbacteriochlorophyllide d; Geranylgeranyl bacteriochlorophyllide b; Nickel-sirohydrochlorin; Nickel-sirohydrochlorin a,c-diamide; 15,17(3)-Seco-F430-17(3)-acid; Bacteriochlorophyllide e; Biliverdin-IX-delta; Biliverdin-IX-beta; 5-Hydroxybenzimidazole; 12,18-Didecarboxysiroheme; Dihydro-heme d1; Heme d1; 5-Methoxybenzimidazole; 5-Methoxy-6-methylbenzimidazole

[Modules complete in this genome]
- Cobalamin biosynthesis, cobyrinate a,c-diamide => cobalamin (M00122)
- Siroheme biosynthesis, glutamyl-tRNA => siroheme (M00846)
- Heme biosynthesis, bacteria, glutamyl-tRNA => coproporphyrin III => heme (M00926)

[Related pathways]
- Purine metabolism; Alanine, aspartate and glutamate metabolism; Glycine, serine and threonine metabolism; Riboflavin metabolism
